Pyruvate oxidation in Candidatus Methanoplasma termitum MpT1

Genome GCF_000800805.1 (Thermoplasmatota); 4 of 10 orthologous groups present.

- PorA, Pyruvate:ferredoxin oxidoreductase or related 2-oxoacid:ferredoxin oxidoreductase, alpha subunit (COG0674; EC 1.2.7.1): Mpt1_RS02735 (WP_048111878.1, 349 aa), Mpt1_RS03795 (WP_048112327.1, 388 aa)
- PorB, Pyruvate:ferredoxin oxidoreductase or related 2-oxoacid:ferredoxin oxidoreductase, beta subunit (COG1013; EC 1.2.7.1): Mpt1_RS02730 (WP_048111876.1, 470 aa), Mpt1_RS03790 (WP_048112321.1, 316 aa)
- PorG, Pyruvate:ferredoxin oxidoreductase or related 2-oxoacid:ferredoxin oxidoreductase, gamma subunit (COG1014; EC 1.2.7.1): Mpt1_RS02595 (WP_048111815.1, 194 aa), Mpt1_RS02730 (WP_048111876.1, 470 aa), Mpt1_RS03805 (WP_238603089.1, 171 aa)
- PorD, Pyruvate:ferredoxin oxidoreductase or related 2-oxoacid:ferredoxin oxidoreductase, delta subunit (COG1144; EC 1.2.7.1): Mpt1_RS03800 (WP_238603088.1, 93 aa)
Not found in this genome: AcoB (COG0022), AceF (COG0508), AcoA (COG1071), PflD (COG1882), AceE (COG2609), PDC1 (COG3961)
